Pathway: Other glycan degradation - Ursus maritimus (polar bear)
KEGG pathway umr00511
Organism: Ursus maritimus (polar bear) (Eukaryotes > Animals > Mammals > Carnivora)
Genes are placed on KEGG's reference pathway by orthology. The organism may not use every step.
Class: Metabolism > Glycan biosynthesis and metabolism

Genes:
- MAN2B2 (103658339): epididymis-specific alpha-mannosidase [K12312; EC 3.2.1.24]
- NEU4 (103662800): sialidase-4 [K12357; EC 3.2.1.18]
- NEU2 (103662840): sialidase-2 [K12357; EC 3.2.1.18]
- HEXB (103663867): beta-hexosaminidase subunit beta [K12373; EC 3.2.1.52]
- HEXD (103665835): hexosaminidase D isoform X1 [K14459; EC 3.2.1.52]
- ENGASE (103665970): cytosolic endo-beta-N-acetylglucosaminidase isoform X1 [K01227; EC 3.2.1.96]
- FUCA1 (103666554): tissue alpha-L-fucosidase [K01206; EC 3.2.1.51]
- FUCA2 (103666980): plasma alpha-L-fucosidase [K01206; EC 3.2.1.51]
- GBA2 (103667086): non-lysosomal glucosylceramidase isoform X1 [K17108; EC 3.2.1.45]
- GBA1 (103668373): lysosomal acid glucosylceramidase isoform X1 [K01201; EC 3.2.1.45]
- MANBA (103677948): beta-mannosidase isoform X1 [K01192; EC 3.2.1.25]
- NEU3 (103678055): sialidase-3 [K12357; EC 3.2.1.18]
- MAN2C1 (103679115): alpha-mannosidase 2C1 [K01191; EC 3.2.1.24]
- HEXA (103679139): beta-hexosaminidase subunit alpha isoform X1 [K12373; EC 3.2.1.52]
- AGA (103679378): N(4)-(beta-N-acetylglucosaminyl)-L-asparaginase isoform X1 [K01444; EC 3.5.1.26]
- GLB1 (103681027): beta-galactosidase isoform X1 [K12309; EC 3.2.1.23]
- MAN2B1 (103682159): lysosomal alpha-mannosidase isoform X1 [K12311; EC 3.2.1.24]
- NEU1 (103682291): sialidase-1 [K01186; EC 3.2.1.18]

Related pathways:
- N-Glycan biosynthesis; Glycosphingolipid biosynthesis - ganglio series
